Chromatin organisation > post-translational histone modification > histone acetylation > NuA4 histone acetyltransferase complex > module shared with NuA4/SWR1 complexes > component ARP4
Allium sativum, MapMan bin assignment (PLAZA 5.0)

Identifier: 12.3.1.1.5.1
Parent bin: Chromatin organisation > post-translational histone modification > histone acetylation > NuA4 histone acetyltransferase complex > module shared with NuA4/SWR1 complexes

Genes assigned to this bin (1):
- Asa4G06070
